Upstream protein: Srpk2
Organism: Rattus norvegicus (translated from human by orthology)
Modification: phosphorylation
Evidence: text mining, prediction, high-throughput screens or automatic expansion of pathway diagrams; not curated as such by hand; the effect may be indirect

Proteins and sites reported downstream:
- Camkk1: Ser458 [PhosphoNetworks]
- Eif4b: Ser283 [PhosphoNetworks]; Ser406 [PhosphoNetworks]; Ser418 [PhosphoNetworks]; Thr420 [PhosphoNetworks]; Ser422 [PhosphoNetworks]; Ser424 [PhosphoNetworks]; Ser445 [PhosphoNetworks]
- NP+001103022: Ser201 [PhosphoNetworks]; Ser205 [PhosphoNetworks]; Ser225 [PhosphoNetworks]; Ser227 [PhosphoNetworks]; Ser231 [PhosphoNetworks]; Ser234 [PhosphoNetworks]; Ser244 [PhosphoNetworks]
- NP+001104263: Ser82 [Sparser; PMID 28002734]
- Nfatc4: Ser213 [PhosphoNetworks]; Ser289 [PhosphoNetworks]; Ser676 [PhosphoNetworks]
- Prkaca: Thr196 [PhosphoNetworks]
- Smad4: Thr277 [PhosphoNetworks]
- Srsf2: Thr29 [PhosphoNetworks]
- Zranb2: Ser213 [PhosphoNetworks]; Ser217 [PhosphoNetworks]; Ser245 [PhosphoNetworks]; Ser249 [PhosphoNetworks]; Ser275 [PhosphoNetworks]; Ser277 [PhosphoNetworks]; Ser279 [PhosphoNetworks]; Ser280 [PhosphoNetworks]; Ser290 [PhosphoNetworks]; Ser294 [PhosphoNetworks]; Thr303 [PhosphoNetworks]; Ser305 [PhosphoNetworks]; Ser307 [PhosphoNetworks]